Target: REST
Organism: Homo sapiens
Evidence: text mining, prediction, high-throughput screens or automatic expansion of pathway diagrams; not curated as such by hand
Identifier: Q13127
Protein name: RE1-silencing transcription factor

Text-mined or predicted regulation:
1. CDK2 (Cyclin-dependent kinase 2) acts on REST [NetworKIN; PMID 17570479]
2. GSK3B (Glycogen synthase kinase-3 beta) acts on REST [NetworKIN; PMID 17570479]
3. MAPK8 (Mitogen-activated protein kinase 8) acts on REST [NetworKIN; PMID 17570479]
4. CREB1 (Cyclic AMP-responsive element-binding protein 1) induces transcription of REST [GEREDB; PMID 20697351]
5. STAT1 (Signal transducer and activator of transcription 1-alpha/beta) induces transcription of REST [ExTRI, PAZAR, DoRothEA confidence D; PMID 23598529]
6. Transcription factors without a cited paper, each regulates transcription of REST: BRF2, HBP1, LEF1 [ReMap, DoRothEA confidence D]; CEBPA, EGR1, ESR1, FOXA1, FOXP1, GATA2, HNF4A, PRDM14, TFAP2C [PAZAR, DoRothEA confidence D]; KLF13 [JASPAR, ReMap, DoRothEA confidence C]; NANOG, REST [ENCODE-proximal]
7. Phosphorylation at Ser864 by CDK2 [KEA; PMID 17570479]; GSK3B [KEA; PMID 17570479]; MAPK8 [KEA; PMID 17570479]